Pathway: Fatty acid elongation - Drosophila willistoni
KEGG pathway dwi00062
Organism: Drosophila willistoni (Eukaryotes > Animals > Insects > Diptera)
Derived from the reference map by orthology, which does not show that the pathway is active here.
Class: Metabolism > Lipid metabolism

Fatty acid elongation in mitochondria (module M00085, complete in this genome)
Step 1: Acyl-CoA + Acetyl-CoA => 3-Oxoacyl-CoA. Acyl-CoA + Acetyl-CoA <=> CoA + 3-Oxoacyl-CoA (R00391, EC 2.3.1.16). Catalysed by acetyl-CoA acyltransferase 2: yip2 (6643729); acetyl-CoA acyltransferase: Mtpbeta (6641047).
Step 2: 3-Oxoacyl-CoA <=> (3S)-3-Hydroxyacyl-CoA. (3S)-3-Hydroxyacyl-CoA + NAD+ <=> 3-Oxoacyl-CoA + NADH + H+ (R01778, EC 1.1.1.211). Catalysed by enoyl-CoA hydratase / long-chain 3-hydroxyacyl-CoA dehydrogenase: Mtpalpha (6641563).
Step 3: (3S)-3-Hydroxyacyl-CoA <=> trans-2,3-Dehydroacyl-CoA. (3S)-3-Hydroxyacyl-CoA <=> trans-2,3-Dehydroacyl-CoA + H2O (R02685, EC 4.2.1.17). Catalysed by enoyl-CoA hydratase: Echs1 (6646026); enoyl-CoA hydratase / long-chain 3-hydroxyacyl-CoA dehydrogenase: Mtpalpha.
Step 4: trans-2,3-Dehydroacyl-CoA => Acyl-CoA. Acyl-CoA + NADP+ <=> trans-2,3-Dehydroacyl-CoA + NADPH + H+ (R07162, EC 1.3.1.38). Catalysed by mitochondrial enoyl-[acyl-carrier protein] reductase / trans-2-enoyl-CoA reductase: 6640604, 6641085.
Step 5: From the substrate of step 1: Butanoyl-CoA + Acetyl-CoA => 3-Oxohexanoyl-CoA. Acetyl-CoA + Butanoyl-CoA <=> CoA + 3-Oxohexanoyl-CoA (R01177, EC 2.3.1.16). Catalysed by acetyl-CoA acyltransferase 2: yip2; acetyl-CoA acyltransferase: Mtpbeta.
Step 6: 3-Oxohexanoyl-CoA <=> (S)-Hydroxyhexanoyl-CoA. (S)-Hydroxyhexanoyl-CoA + NAD+ <=> 3-Oxohexanoyl-CoA + NADH + H+ (R04748, EC 1.1.1.211). Catalysed by enoyl-CoA hydratase / long-chain 3-hydroxyacyl-CoA dehydrogenase: Mtpalpha.
Step 7: (S)-Hydroxyhexanoyl-CoA <=> trans-Hex-2-enoyl-CoA. (S)-Hydroxyhexanoyl-CoA <=> trans-Hex-2-enoyl-CoA + H2O (R04749, EC 4.2.1.17). Catalysed by enoyl-CoA hydratase: Echs1; enoyl-CoA hydratase / long-chain 3-hydroxyacyl-CoA dehydrogenase: Mtpalpha.
Step 8: trans-Hex-2-enoyl-CoA => Hexanoyl-CoA. trans-Hex-2-enoyl-CoA + NADPH + H+ <=> Hexanoyl-CoA + NADP+ (R06985, EC 1.3.1.38). Catalysed by mitochondrial enoyl-[acyl-carrier protein] reductase / trans-2-enoyl-CoA reductase: 6640604, 6641085.
Step 9: Hexanoyl-CoA + Acetyl-CoA => 3-Oxooctanoyl-CoA. Hexanoyl-CoA + Acetyl-CoA <=> CoA + 3-Oxooctanoyl-CoA (R04747, EC 2.3.1.16). Catalysed by acetyl-CoA acyltransferase 2: yip2; acetyl-CoA acyltransferase: Mtpbeta.
Step 10: 3-Oxooctanoyl-CoA <=> (S)-3-Hydroxyoctanoyl-CoA. (S)-3-Hydroxyoctanoyl-CoA + NAD+ <=> 3-Oxooctanoyl-CoA + NADH + H+ (R04745, EC 1.1.1.211). Catalysed by enoyl-CoA hydratase / long-chain 3-hydroxyacyl-CoA dehydrogenase: Mtpalpha.
Step 11: (S)-3-Hydroxyoctanoyl-CoA <=> trans-Oct-2-enoyl-CoA. (S)-3-Hydroxyoctanoyl-CoA <=> trans-Oct-2-enoyl-CoA + H2O (R04746, EC 4.2.1.17). Catalysed by enoyl-CoA hydratase: Echs1; enoyl-CoA hydratase / long-chain 3-hydroxyacyl-CoA dehydrogenase: Mtpalpha.
Step 12: trans-Oct-2-enoyl-CoA => Octanoyl-CoA. Octanoyl-CoA + NADP+ <=> trans-Oct-2-enoyl-CoA + NADPH + H+ (R03776, EC 1.3.1.38). Catalysed by mitochondrial enoyl-[acyl-carrier protein] reductase / trans-2-enoyl-CoA reductase: 6640604, 6641085.
Step 13: Octanoyl-CoA + Acetyl-CoA => 3-Oxodecanoyl-CoA. Octanoyl-CoA + Acetyl-CoA <=> CoA + 3-Oxodecanoyl-CoA (R03778, EC 2.3.1.16). Catalysed by acetyl-CoA acyltransferase 2: yip2; acetyl-CoA acyltransferase: Mtpbeta.
Step 14: 3-Oxodecanoyl-CoA <=> (S)-Hydroxydecanoyl-CoA. (S)-Hydroxydecanoyl-CoA + NAD+ <=> 3-Oxodecanoyl-CoA + NADH + H+ (R04743, EC 1.1.1.211). Catalysed by enoyl-CoA hydratase / long-chain 3-hydroxyacyl-CoA dehydrogenase: Mtpalpha.
Step 15: (S)-Hydroxydecanoyl-CoA <=> trans-Dec-2-enoyl-CoA. (S)-Hydroxydecanoyl-CoA <=> trans-Dec-2-enoyl-CoA + H2O (R04744, EC 4.2.1.17). Catalysed by enoyl-CoA hydratase: Echs1; enoyl-CoA hydratase / long-chain 3-hydroxyacyl-CoA dehydrogenase: Mtpalpha.
Step 16: trans-Dec-2-enoyl-CoA => Decanoyl-CoA. Decanoyl-CoA + NADP+ <=> trans-Dec-2-enoyl-CoA + NADPH + H+ (R04753, EC 1.3.1.38). Catalysed by mitochondrial enoyl-[acyl-carrier protein] reductase / trans-2-enoyl-CoA reductase: 6640604, 6641085.
Step 17: Decanoyl-CoA + Acetyl-CoA => 3-Oxododecanoyl-CoA. Decanoyl-CoA + Acetyl-CoA <=> CoA + 3-Oxododecanoyl-CoA (R04742, EC 2.3.1.16). Catalysed by acetyl-CoA acyltransferase 2: yip2; acetyl-CoA acyltransferase: Mtpbeta.
Step 18: 3-Oxododecanoyl-CoA <=> (S)-3-Hydroxydodecanoyl-CoA. (S)-3-Hydroxydodecanoyl-CoA + NAD+ <=> 3-Oxododecanoyl-CoA + NADH + H+ (R04741, EC 1.1.1.211). Catalysed by enoyl-CoA hydratase / long-chain 3-hydroxyacyl-CoA dehydrogenase: Mtpalpha.
Step 19: (S)-3-Hydroxydodecanoyl-CoA <=> 2-trans-Dodecenoyl-CoA. (S)-3-Hydroxydodecanoyl-CoA <=> 2-trans-Dodecenoyl-CoA + H2O (R04170, EC 4.2.1.17). Catalysed by enoyl-CoA hydratase: Echs1; enoyl-CoA hydratase / long-chain 3-hydroxyacyl-CoA dehydrogenase: Mtpalpha.
Step 20: 2-trans-Dodecenoyl-CoA => Lauroyl-CoA. Lauroyl-CoA + NADP+ <=> 2-trans-Dodecenoyl-CoA + NADPH + H+ (R03856, EC 1.3.1.38). Catalysed by mitochondrial enoyl-[acyl-carrier protein] reductase / trans-2-enoyl-CoA reductase: 6640604, 6641085.
Step 21: Lauroyl-CoA + Acetyl-CoA => 3-Oxotetradecanoyl-CoA. Lauroyl-CoA + Acetyl-CoA <=> CoA + 3-Oxotetradecanoyl-CoA (R03858, EC 2.3.1.16). Catalysed by acetyl-CoA acyltransferase 2: yip2; acetyl-CoA acyltransferase: Mtpbeta.
Step 22: 3-Oxotetradecanoyl-CoA <=> (S)-3-Hydroxytetradecanoyl-CoA. (S)-3-Hydroxytetradecanoyl-CoA + NAD+ <=> 3-Oxotetradecanoyl-CoA + NADH (R04739, EC 1.1.1.211). Catalysed by enoyl-CoA hydratase / long-chain 3-hydroxyacyl-CoA dehydrogenase: Mtpalpha.
Step 23: (S)-3-Hydroxytetradecanoyl-CoA <=> trans-Tetradec-2-enoyl-CoA. (S)-3-Hydroxytetradecanoyl-CoA <=> trans-Tetradec-2-enoyl-CoA + H2O (R04740, EC 4.2.1.17). Catalysed by enoyl-CoA hydratase: Echs1; enoyl-CoA hydratase / long-chain 3-hydroxyacyl-CoA dehydrogenase: Mtpalpha.
Step 24: trans-Tetradec-2-enoyl-CoA => Tetradecanoyl-CoA. Tetradecanoyl-CoA + NADP+ <=> trans-Tetradec-2-enoyl-CoA + NADPH + H+ (R03989, EC 1.3.1.38). Catalysed by mitochondrial enoyl-[acyl-carrier protein] reductase / trans-2-enoyl-CoA reductase: 6640604, 6641085.
Step 25: Tetradecanoyl-CoA + Acetyl-CoA => 3-Oxopalmitoyl-CoA. Tetradecanoyl-CoA + Acetyl-CoA <=> CoA + 3-Oxopalmitoyl-CoA (R03991, EC 2.3.1.16). Catalysed by acetyl-CoA acyltransferase 2: yip2; acetyl-CoA acyltransferase: Mtpbeta.
Step 26: 3-Oxopalmitoyl-CoA <=> (S)-3-Hydroxyhexadecanoyl-CoA. (S)-3-Hydroxyhexadecanoyl-CoA + NAD+ <=> 3-Oxopalmitoyl-CoA + NADH + H+ (R04737, EC 1.1.1.211). Catalysed by enoyl-CoA hydratase / long-chain 3-hydroxyacyl-CoA dehydrogenase: Mtpalpha.
Step 27: (S)-3-Hydroxyhexadecanoyl-CoA <=> trans-Hexadec-2-enoyl-CoA. (S)-3-Hydroxyhexadecanoyl-CoA <=> trans-Hexadec-2-enoyl-CoA + H2O (R04738, EC 4.2.1.17). Catalysed by enoyl-CoA hydratase: Echs1; enoyl-CoA hydratase / long-chain 3-hydroxyacyl-CoA dehydrogenase: Mtpalpha.
Step 28: trans-Hexadec-2-enoyl-CoA => Palmitoyl-CoA. Palmitoyl-CoA + NADP+ <=> trans-Hexadec-2-enoyl-CoA + NADPH + H+ (R01278, EC 1.3.1.38). Catalysed by mitochondrial enoyl-[acyl-carrier protein] reductase / trans-2-enoyl-CoA reductase: 6640604, 6641085.

Further reactions
  Palmitoyl-CoA => Hexadecanoic acid. Palmitoyl-CoA + H2O <=> CoA + Hexadecanoic acid (R01274, EC 3.1.2.22). Catalysed by palmitoyl-protein thioesterase: Ppt1 (6638017), Ppt2 (6646555).
  Malonyl-CoA + Very-long-chain acyl-CoA => Very-long-chain 3-oxoacyl-CoA. Very-long-chain acyl-CoA + Malonyl-CoA <=> Very-long-chain 3-oxoacyl-CoA + CO2 + CoA (R10825, EC 2.3.1.199). Catalysed by elongation of very long chain fatty acids protein 6: Baldspot (6645538); elongation of very long chain fatty acids protein 1: 26529291; elongation of very long chain fatty acids protein 4: 6646352, 6651277; elongation of very long chain fatty acids protein 7: 111519023, 26529704, 6638227, 6648185, sit (6650098), 6650604, 6650606, Elovl7 (6651462).
  Very-long-chain 3-oxoacyl-CoA => Very-long-chain (3R)-3-hydroxyacyl-CoA. Very-long-chain (3R)-3-hydroxyacyl-CoA + NADP+ <=> Very-long-chain 3-oxoacyl-CoA + NADPH + H+ (R10826, EC 1.1.1.330). Catalysed by 17beta-estradiol 17-dehydrogenase / very-long-chain 3-oxoacyl-CoA reductase: spidey (6649310).
  Very-long-chain (3R)-3-hydroxyacyl-CoA => Very-long-chain trans-2,3-dehydroacyl-CoA. Very-long-chain (3R)-3-hydroxyacyl-CoA <=> Very-long-chain trans-2,3-dehydroacyl-CoA + H2O (R10827, EC 4.2.1.134). Catalysed by very-long-chain (3R)-3-hydroxyacyl-CoA dehydratase: Hacd1 (6641577), Hacd2 (6641845).
  Very-long-chain trans-2,3-dehydroacyl-CoA => Long-chain acyl-CoA. Very-long-chain acyl-CoA + NADP+ <=> Very-long-chain trans-2,3-dehydroacyl-CoA + NADPH + H+ (R10828, EC 1.3.1.93). Catalysed by very-long-chain enoyl-CoA reductase: 6640904, Sc2 (6643043).

Modules complete in this genome
  Fatty acid elongation in endoplasmic reticulum (M00415)
  Fatty acid elongation in mitochondria (M00085)
